Methylglyoxal degradation in Roseovarius aestuarii

Class: Secondary metabolite metabolism. Proteins placed by automatic annotation (unreviewed entries).

Sub-pathway: (R)-lactate from methylglyoxal
Step 2 of 2: hydroxyacylglutathione hydrolase (EC 3.1.2.6). Genes: gloB_4 (ROA7745_04398, A0A1X7BYF0)
  an S-(2-hydroxyacyl)glutathione + H2O = a 2-hydroxy carboxylate + glutathione + H(+) [RHEA:21864]

Not placed at a step:
Other members. Genes: gloA_3 (ROA7745_04560, A0A1X7BYV2)
